Quorum sensing - Tetragenococcus osmophilus
KEGG pathway too02024
Organism: Tetragenococcus osmophilus (Prokaryotes > Bacteria > Bacilli > Tetragenococcus)
The steps and any description are KEGG's general ones. This genome's genes are matched to them by orthology.
Class: Cellular Processes > Cellular community - prokaryotes

Quorum sensing (QS) is a regulatory system that allows bacteria to share information about cell density and adjust gene expression accordingly. All QS bacteria produce and release chemical signal molecules called autoinducers (AIs) that increase in concentration as a function of cell density. The most commonly studied AIs belong to one of the following three categories: acylated homoserine lactones, also referred to as AI-1, used by Gram-negative bacteria; peptide signals, used by Gram-positive bacteria; and AI-2, used by both Gram-negative and Gram-positive bacteria. QS can be divided into at least 4 steps: production of AIs by the bacterial cell; release of AIs, either actively or passively, into the surrounding environment; recognition of AIs by specific receptors; and leading to changes in gene regulation once they exceed a threshold concentration. The processes controlled by QS include virulence, competence, conjugation, antibiotic production, motility, sporulation, and biofilm formation.

Interactions and regulation (reference wiring, genes placed by orthology)
  C7K38_03950 [luxS] is linked to R-THMF (relation type not given).

Genes
  C7K38_03950: S-ribosylhomocysteine lyase [K07173; EC 4.4.1.21]
  C7K38_01470: branched-chain amino acid ABC transporter substrate-binding protein [K01999]
  C7K38_01465: branched-chain amino acid ABC transporter permease [K01997]
  C7K38_01460: branched-chain amino acid ABC transporter permease [K01998]
  C7K38_01455: ABC transporter ATP-binding protein [K01995]
  C7K38_01450: ABC transporter ATP-binding protein [K01996]
  C7K38_01265: peptide ABC transporter substrate-binding protein [K15580]
  C7K38_03500: peptide ABC transporter substrate-binding protein [K15580]
  C7K38_04830: peptide ABC transporter substrate-binding protein [K15580]
  C7K38_06325: peptide ABC transporter substrate-binding protein [K15580]
  C7K38_06335: ABC transporter permease [K15581]
  C7K38_06340: ABC transporter permease [K15582]
  C7K38_06345: ABC transporter ATP-binding protein [K15583]
  C7K38_06350: ABC transporter ATP-binding protein [K10823]
  lacD (C7K38_03260): tagatose-bisphosphate aldolase [K01635; EC 4.1.2.40]
  lacD (C7K38_08615): tagatose-bisphosphate aldolase [K01635; EC 4.1.2.40]
  C7K38_04425: hypothetical protein [K03217]
  C7K38_10900: OxaA precursor [K03217]
  secE (C7K38_06980): preprotein translocase subunit SecE [K03073]
  C7K38_00305: preprotein translocase subunit SecG [K03075]
  C7K38_05685: preprotein translocase subunit SecY [K03076]
  yajC (C7K38_03550): preprotein translocase subunit YajC [K03210]
  C7K38_00170: preprotein translocase subunit SecA [K03070; EC 7.4.2.8]
  C7K38_05845: signal recognition particle-docking protein FtsY [K03110]
  C7K38_07410: signal recognition particle protein [K03106; EC 3.6.5.4]
